Organism: Helianthus annuus
Source: MapMan bin assignment (PLAZA 5.0)

Factor (3):
HanXRQChr10g0292141, HanXRQChr10g0292161, HanXRQChr14g0443971

Factor (1):
HanXRQChr05g0139491

Factor (1):
HanXRQChr11g0334851

MapMan bin: Protein biosynthesis > ribosome biogenesis > small ribosomal subunit (SSU) > SSU processome > pre-40S ribosomal subunit nuclear assembly > UtpA module
Identifier: 17.1.3.2.1.2
Parent bin: Protein biosynthesis > ribosome biogenesis > small ribosomal subunit (SSU) > SSU processome > pre-40S ribosomal subunit nuclear assembly
Child terms with annotated genes: Protein biosynthesis > ribosome biogenesis > small ribosomal subunit (SSU) > SSU processome > pre-40S ribosomal subunit nuclear assembly > UtpA module > assembly factor (UTP4/PCN) (3); Protein biosynthesis > ribosome biogenesis > small ribosomal subunit (SSU) > SSU processome > pre-40S ribosomal subunit nuclear assembly > UtpA module > assembly factor (UTP10) (1); Protein biosynthesis > ribosome biogenesis > small ribosomal subunit (SSU) > SSU processome > pre-40S ribosomal subunit nuclear assembly > UtpA module > assembly factor (SWA1) (1)
